Pathway: Base excision repair - Lipotes vexillifer (Yangtze River dolphin)
KEGG pathway lve03410
Organism: Lipotes vexillifer (Yangtze River dolphin) (Eukaryotes > Animals > Mammals > Artiodactyla)
Genes are placed on KEGG's reference pathway by orthology. The organism may not use every step.
Class: Genetic Information Processing > Replication and repair

Base excision repair (BER) is the predominant DNA damage repair pathway for the processing of small base lesions, derived from oxidation and alkylation damages. BER is normally defined as DNA repair initiated by lesion-specific DNA glycosylases and completed by either of the two sub-pathways: short-patch BER where only one nucleotide is replaced and long-patch BER where 2-13 nucleotides are replaced. Each sub-pathway of BER relies on the formation of protein complexes that assemble at the site of the DNA lesion and facilitate repair in a coordinated fashion. This process of complex formation appears to provide an increase in specificity and efficiency to the BER pathway, thereby facilitating the maintenance of genome integrity by preventing the accumulation of highly toxic repair intermediates.

Genes:
* POLE (103075841): DNA polymerase epsilon catalytic subunit A [K02324; EC 2.7.7.7]
* POLE2 (103083357): DNA polymerase epsilon subunit 2 isoform X1 [K02325; EC 2.7.7.7]
* POLE3 (103082643): DNA polymerase epsilon subunit 3 [K02326; EC 2.7.7.7]
* POLD1 (103086104): DNA polymerase delta catalytic subunit [K02327; EC 2.7.7.7]
* POLD2 (103073719): DNA polymerase delta subunit 2 [K02328]
* POLB (103088370): DNA polymerase beta [K02330; EC 2.7.7.7, 4.2.99.-]
* POLG (103090207): LOW QUALITY PROTEIN: DNA polymerase subunit gamma-1 [K02332; EC 2.7.7.7]
* POLG2 (103079773): DNA polymerase gamma 2 [K02333]
* POLD3 (103073453): DNA polymerase delta subunit 3 [K03504]
* POLD4 (103075420): DNA polymerase delta subunit 4 [K03505]
* POLE4 (103078646): DNA polymerase epsilon subunit 4 [K03506; EC 2.7.7.7]
* POLL (103068329): DNA polymerase lambda isoform X1 [K03512; EC 2.7.7.7, 4.2.99.-]
* MUTYH (103075419): LOW QUALITY PROTEIN: A/G-specific adenine DNA glycosylase [K03575; EC 3.2.2.31]
* UNG (103090262): uracil-DNA glycosylase [K03648; EC 3.2.2.27]
* MPG (103089342): DNA-3-methyladenine glycosylase [K03652; EC 3.2.2.21]
* OGG1 (103075532): LOW QUALITY PROTEIN: N-glycosylase/DNA lyase [K03660; EC 3.2.2.-, 4.2.99.18]
* FEN1 (103084061): flap endonuclease-1 [K04799; EC 3.1.-.-]
* PCNA (103080573): proliferating cell nuclear antigen [K04802]
* PARG (103078415): poly(ADP-ribose) glycohydrolase isoform X1 [K07759; EC 3.2.1.143]
* PNKP (103075581): bifunctional polynucleotide phosphatase/kinase [K08073; EC 3.1.3.32, 2.7.1.78]
* NEIL1 (103075674): endonuclease 8-like 1 [K10567; EC 3.2.2.-, 4.2.99.18]
* NEIL2 (103069912): endonuclease 8-like 2 [K10568; EC 3.2.2.-, 4.2.99.18]
* NEIL3 (103090691): endonuclease 8-like 3 [K10569; EC 3.2.2.-, 4.2.99.18]
* LIG1 (103075195): DNA ligase 1 [K10747; EC 6.5.1.1, 6.5.1.6, 6.5.1.7]
* RFC1 (103074283): replication factor C subunit 1 [K10754]
* RFC2 (103075241): replication factor C subunit 2/4 [K10755]
* RFC4 (103078068): replication factor C subunit 2/4 [K10755]
* RFC3 (103074442): replication factor C subunit 3/5 [K10756]
* RFC5 (103089612): replication factor C subunit 3/5 [K10756]
* APEX1 (103083611): DNA-(apurinic or apyrimidinic site) lyase isoform X1 [K10771; EC 3.1.11.2]
* NTHL1 (103087731): endonuclease III-like protein 1 [K10773; EC 3.2.2.-, 4.2.99.18]
* LIG3 (103087227): DNA ligase 3 isoform X1 [K10776; EC 6.5.1.1]
* PARP3 (103071723): LOW QUALITY PROTEIN: poly [ADP-ribose] polymerase 3 [K10798; EC 2.4.2.-]
* PARP2 (103081966): poly [ADP-ribose] polymerase 2 isoform X1 [K10798, K28005; EC 2.4.2.-, 2.4.2.30]
* SMUG1 (103077322): single-strand selective monofunctional uracil DNA glycosylase [K10800; EC 3.2.2.-]
* MBD4 (103088657): methyl-CpG-binding domain protein 4 [K10801; EC 3.2.2.-]
* HMGB1 (103077348): high mobility group protein B1 [K10802]
* XRCC1 (103088384): DNA-repair protein XRCC1 [K10803]
* TDP1 (103082203): tyrosyl-DNA phosphodiesterase 1 [K10862; EC 3.1.4.-]
* APTX (103085186): aprataxin isoform X1 [K10863; EC 3.6.1.70, 3.6.1.71, 3.6.1.72]
* ADPRS (103078838): poly(ADP-ribose) glycohydrolase ARH3 [K11687; EC 3.2.1.143]
* TDG (103081678): G/T mismatch-specific thymine DNA glycosylase isoform X1 [K20813; EC 3.2.2.29]
* PARP1 (103071680): poly [ADP-ribose] polymerase 1 [K24070; EC 2.4.2.30]
